Biotin biosynthesis in Aquicella siphonis SGT-108

Genome GCF_902459485.1 (Gammaproteobacteria); 7 of 8 orthologous groups present.

- UbiE, Ubiquinone/menaquinone biosynthesis C-methylase UbiE/MenG (COG2226): AQULUS_RS01945 (WP_172622697.1, 268 aa), AQULUS_RS03735 (WP_148338765.1, 206 aa), AQULUS_RS03755 (WP_148338769.1, 256 aa), AQULUS_RS04525 (WP_232051829.1, 220 aa), AQULUS_RS05145 (WP_148339022.1, 248 aa), AQULUS_RS05275 (WP_148339048.1, 314 aa), AQULUS_RS05815 (WP_148339144.1, 252 aa), AQULUS_RS07785 (WP_148339502.1, 273 aa), AQULUS_RS10805 (WP_148340151.1, 252 aa), AQULUS_RS11430 (WP_148340401.1, 246 aa), AQULUS_RS11440 (WP_148340403.1, 249 aa), AQULUS_RS12045 (WP_148340515.1, 685 aa)
- CypX, Cytochrome P450 (COG2124; EC 1.14.14.46): AQULUS_RS00225 (WP_148337481.1, 393 aa), AQULUS_RS12215 (WP_148340547.1, 405 aa)
  a C2-C8-saturated long-chain fatty acyl-[ACP] + 2 reduced [flavodoxin] + 3 O2 = 6-carboxyhexanoyl-[ACP] + a fatty aldehyde + 2 oxidized [flavodoxin] + 3 H2O + 3 H(+)
- BioF, 7-keto-8-aminopelargonate synthetase (COG0156; EC 2.3.1.47): AQULUS_RS05455 (WP_148339080.1, 405 aa), AQULUS_RS10450 (WP_148340085.1, 402 aa)
  6-carboxyhexanoyl-[ACP] + L-alanine + H(+) = (8S)-8-amino-7-oxononanoate + holo-[ACP] + CO2
- BioA, Adenosylmethionine-8-amino-7-oxononanoate aminotransferase (COG0161; EC 2.6.1.62): AQULUS_RS10440 (WP_148340083.1, 440 aa)
  (8S)-8-amino-7-oxononanoate + S-adenosyl-L-methionine = S-adenosyl-4-methylsulfanyl-2-oxobutanoate + (7R,8S)-7,8-diammoniononanoate
- BioD, Dethiobiotin synthetase (COG0132; EC 6.3.3.3): AQULUS_RS10465 (WP_172622832.1, 228 aa)
  (7R,8S)-7,8-diammoniononanoate + CO2 + ATP = (4R,5S)-dethiobiotin + ADP + phosphate + 3 H(+)
- BioB, Biotin synthase (COG0502; EC 2.8.1.6): AQULUS_RS10445 (WP_148340084.1, 318 aa)
  (4R,5S)-dethiobiotin + (sulfur carrier)-SH + 2 reduced [2Fe-2S]-[ferredoxin] + 2 S-adenosyl-L-methionine = (sulfur carrier)-H + biotin + 2 5'-deoxyadenosine + 2 L-methionine + 2 oxidized [2Fe-2S]-[ferredoxin]
- BirA2, Biotin-protein ligase (COG0340; EC 6.3.4.15): AQULUS_RS10470 (WP_172622833.1, 328 aa)
  biotin + L-lysyl-[protein] + ATP = N(6)-biotinyl-L-lysyl-[protein] + AMP + diphosphate + H(+)
Not found in this genome: BioW (COG1424)
